Organism: Phyllostachys heterocycla
Source: PlantRegMap
Method: promoter motif matches that lie in conserved elements or pass the FunTFBS conservation filter

Targets with a functional binding site (FunTFBS) (20):
PH01002640G0130, PH01003097G0160, PH01001634G0200, PH01000141G0380, PH01000591G0700, PH01000964G0280, PH01000110G0560, PH01000364G0650, PH01000058G0590, PH01004757G0020, PH01001326G0430, PH01000185G0650, PH01000793G0190, PH01000143G1390, PH01001637G0470, PH01000878G0180, PH01000278G0810, PH01001814G0430, PH01005083G0010, PH01000023G1400

Targets with a motif in a conserved element (66):
PH01000068G1050, PH01000017G1540, PH01001141G0100, PH01001053G0370, PH01000626G0750, PH01000188G1090, PH01000353G1180, PH01004461G0140, PH01003190G0100, PH01000052G0540, PH01000225G1470, PH01000141G0870, PH01002105G0190, PH01000223G0420, PH01000922G0460, PH01000457G0170, PH01000531G0200, PH01004247G0090, PH01000310G0500, PH01000017G1550, PH01000691G0680, PH01000054G1710, PH01000570G0850, PH01001382G0160, PH01001123G0290,
PH01004279G0020, PH01000002G4250, PH01002057G0300, PH01000206G1340, PH01000114G0030, PH01000500G0210, PH01000028G2350, PH01000251G0250, PH01000045G1330, PH01003432G0030, PH01001405G0120, PH01000908G0170, PH01000115G0040, PH01001299G0500, PH01001920G0050, PH01000065G2010, PH01001550G0050, PH01001247G0490, PH01000936G0260, PH01000198G0100, PH01004339G0030, PH01000001G1670, PH01002669G0370, PH01000569G0440, PH01000000G4160,
PH01000062G2000, PH01000051G1770, PH01002854G0180, PH01000049G1410, PH01000018G1610, PH01001038G0430, PH01000538G0260, PH01000370G0900, PH01000322G0510, PH01000263G0760, PH01000086G0580, PH01000014G1430, PH01001382G0170, PH01000068G1680, PH01000001G4990, PH01001881G0280

Regulon: PH01002919G0020 targets
